Organism: Chondromyces apiculatus DSM 436. Proteins placed by automatic annotation (unreviewed entries).

Sub-pathway: 4-methyl-5-(2-phosphoethyl)-thiazole from 5-(2-hydroxyethyl)-4-methylthiazole
Step 1 of 1: hydroxyethylthiazole kinase (EC 2.7.1.50). Genes: thiM (CAP_5672, A0A017T3B3)
  5-(2-hydroxyethyl)-4-methylthiazole + ATP = 4-methyl-5-(2-phosphooxyethyl)-thiazole + ADP + H(+) [RHEA:24212]

Sub-pathway: thiamine phosphate from 4-amino-2-methyl-5-diphosphomethylpyrimidine and 4-methyl-5-(2-phosphoethyl)-thiazole
Step 1 of 1: thiamine phosphate synthase (EC 2.5.1.3). Genes: thiE (CAP_3973, A0A017TGR7)
  4-methyl-5-(2-phosphooxyethyl)-thiazole + 4-amino-2-methyl-5-(diphosphooxymethyl)pyrimidine + H(+) = thiamine phosphate + diphosphate [RHEA:22328]
  2-[(2R,5Z)-2-carboxy-4-methylthiazol-5(2H)-ylidene]ethyl phosphate + 4-amino-2-methyl-5-(diphosphooxymethyl)pyrimidine + 2 H(+) = thiamine phosphate + CO2 + diphosphate [RHEA:47844]
  2-(2-carboxy-4-methylthiazol-5-yl)ethyl phosphate + 4-amino-2-methyl-5-(diphosphooxymethyl)pyrimidine + 2 H(+) = thiamine phosphate + CO2 + diphosphate [RHEA:47848]

Sub-pathway: thiamine diphosphate from thiamine phosphate
Step 1 of 1: thiamine-phosphate kinase (EC 2.7.4.16). Genes: thiL (CAP_8393, A0A017SYH1)
  thiamine phosphate + ATP = thiamine diphosphate + ADP [RHEA:15913]

Not placed at a step:
Member: phosphomethylpyrimidine synthase (EC 4.1.99.17). Genes: thiC (CAP_0838, A0A017SVU1)
  5-amino-1-(5-phospho-beta-D-ribosyl)imidazole + S-adenosyl-L-methionine = 4-amino-2-methyl-5-(phosphooxymethyl)pyrimidine + CO + 5'-deoxyadenosine + formate + L-methionine + 3 H(+) [RHEA:24840]
Other members. Genes: CAP_4486 (A0A017T5H6)

Pathway: thiamine diphosphate biosynthesis (cofactor biosynthesis) in Chondromyces apiculatus DSM 436.
